# Mesomycoplasma ovipneumoniae 150

Carbohydrate-active enzymes of this genome, by CAZy family (locus or protein name [GenBank protein]).
Taxonomy ID: 29562
Lineage: cellular organisms; Bacteria; Bacillati; Mycoplasmatota; Mycoplasmoidales; Metamycoplasmataceae; Mesomycoplasma
Glycoside Hydrolases (GH) in 4 proteins; Carbohydrate Esterases (CE) in 1 proteins; Carbohydrate-Binding Modules (CBM) in 2 proteins

GH13
  KW545_03365 [UVO15920.1]
GH65
  KW545_03370 [UVO15921.1]
CE9
  KW545_00880 [UVO16132.1]
CBM48+GH13
  KW545_03360 [UVO15919.1]
  KW545_00805 [UVO16120.1]